Target: PRSS21
Organism: Homo sapiens
Evidence: text mining, prediction, high-throughput screens or automatic expansion of pathway diagrams; not curated as such by hand
Identifier: Q9Y6M0
Protein name: Testisin

Text-mined or predicted regulation:
Transcription factors without a cited paper, each regulates transcription of PRSS21: CTCF, EGR1, ZNF263 [PAZAR, DoRothEA confidence D]; E2F6, EP300 [ENCODE-distal]; JUN [RegNetwork, TRED, DoRothEA confidence D]